XMP biosynthesis via de novo pathway in Roseateles toxinivorans

Class: Purine metabolism. Proteins placed by automatic annotation (unreviewed entries).

Sub-pathway: XMP from IMP
Step 1 of 1: IMP dehydrogenase (EC 1.1.1.205). Genes: guaB (DES47_101445, A0A4R6QSR1)
  IMP + NAD(+) + H2O = XMP + NADH + H(+) [RHEA:11708]
